L-valine biosynthesis in Sulfobacillus harzensis

Class: Amino-acid biosynthesis. Proteins placed by automatic annotation (unreviewed entries).

Sub-pathway: L-valine from pyruvate
Step 1 of 4: acetolactate synthase (EC 2.2.1.6). Genes: ilvB (HIJ39_04940, A0A7Y0L1W2)
  2 pyruvate + H(+) = (2S)-2-acetolactate + CO2 [RHEA:25249]
Step 2 of 4: ketol-acid reductoisomerase (NADP(+)) (EC 1.1.1.86); ketol-acid reductoisomerase [NAD(P)(+)] (EC 1.1.1.383). Genes: ilvC (HIJ39_04955, A0A7Y0L280)
  (2R)-2,3-dihydroxy-3-methylbutanoate + NADP(+) = (2S)-2-acetolactate + NADPH + H(+) [RHEA:22068]
  (2R,3R)-2,3-dihydroxy-3-methylpentanoate + NADP(+) = (S)-2-ethyl-2-hydroxy-3-oxobutanoate + NADPH + H(+) [RHEA:13493]
Step 3 of 4: dihydroxy-acid dehydratase (EC 4.2.1.9). Genes: ilvD (HIJ39_04965, A0A7Y0L3G8)
  (2R,3R)-2,3-dihydroxy-3-methylpentanoate = (S)-3-methyl-2-oxopentanoate + H2O [RHEA:27694]
  (2R)-2,3-dihydroxy-3-methylbutanoate = 3-methyl-2-oxobutanoate + H2O [RHEA:24809]
Step 4 of 4: branched-chain-amino-acid transaminase (EC 2.6.1.42). Genes: ilvE (HIJ39_01900, A0A7Y0L0L3)
  L-leucine + 2-oxoglutarate = 4-methyl-2-oxopentanoate + L-glutamate [RHEA:18321]
  L-isoleucine + 2-oxoglutarate = (S)-3-methyl-2-oxopentanoate + L-glutamate [RHEA:24801]
  L-valine + 2-oxoglutarate = 3-methyl-2-oxobutanoate + L-glutamate [RHEA:24813]
Step 4 of 4: branched-chain-amino-acid transaminase (EC 2.6.1.42). Genes: ilvE (HIJ39_04935, A0A7Y0L4F6)
  L-isoleucine + 2-oxoglutarate = (S)-3-methyl-2-oxopentanoate + L-glutamate [RHEA:24801]
  L-valine + 2-oxoglutarate = 3-methyl-2-oxobutanoate + L-glutamate [RHEA:24813]
  L-leucine + 2-oxoglutarate = 4-methyl-2-oxopentanoate + L-glutamate [RHEA:18321]
